Rheumatoid arthritis - Panthera leo (lion)
KEGG pathway plez05323
Organism: Panthera leo (lion) (Eukaryotes > Animals > Mammals > Carnivora)
Genes are placed on KEGG's reference pathway by orthology. The organism may not use every step.
Class: Human Diseases > Immune disease

Rheumatoid arthritis (RA) is a chronic autoimmune joint disease where persistent inflammation affects bone remodeling leading to progressive bone destruction. In RA, abnormal activation of the immune system elevates pro-inflammatory cytokines and chemokines levels, which can promote synovial angiogenesis and leukocyte infiltration. The synovium forms a hyperplastic pannus with infiltrated macrophage-like and fibroblast-like synoviocytes and invades joints by secreting proteinases and inducing osteoclast differentiation.

Interactions and regulation (reference wiring, genes placed by orthology)
CD80/CD86 activates CD28 and CTLA4.
VEGFA activates FLT1.
ANGPT1 binds TEK.
ITGAL/ITGB2 binds ICAM1.
TLR2/TLR4 indirectly activates JUN/FOS.
TNFSF11 activates TNFRSF11A.

Genes
122204808: procathepsin L-like [K01365; EC 3.4.22.15]
122204813: procathepsin L-like [K01365; EC 3.4.22.15]
CTSK (122228682): cathepsin K [K01371; EC 3.4.22.38]
MMP1 (122200004): matrix metalloproteinase-1 (interstitial collagenase) [K01388; EC 3.4.24.7]
122200248: matrix metalloproteinase-1 (interstitial collagenase) [K01388; EC 3.4.24.7]
122199714: matrix metalloproteinase-3 (stromelysin 1, progelatinase) [K01394; EC 3.4.24.17]
ATP6V1H (122211106): V-type H+-transporting ATPase subunit H [K02144]
ATP6V1A (122198782): V-type H+-transporting ATPase subunit A [K02145; EC 7.1.2.2]
ATP6V0D1 (122207617): V-type H+-transporting ATPase subunit d [K02146]
ATP6V0D2 (122210781): V-type H+-transporting ATPase subunit d [K02146]
ATP6V1B1 (122216178): V-type H+-transporting ATPase subunit B [K02147]
ATP6V1B2 (122217549): V-type H+-transporting ATPase subunit B [K02147]
ATP6V1C1 (122210680): V-type H+-transporting ATPase subunit C [K02148]
ATP6V1C2 (122216621): V-type H+-transporting ATPase subunit C [K02148]
ATP6V1D (122222847): V-type H+-transporting ATPase subunit D [K02149]
ATP6V1E2 (122216016): V-type H+-transporting ATPase subunit E [K02150]
ATP6V1E1 (122224061): V-type H+-transporting ATPase subunit E [K02150]
ATP6V1F (122211033): V-type H+-transporting ATPase subunit F [K02151]
ATP6V1G1 (122205013): V-type H+-transporting ATPase subunit G [K02152]
ATP6V1G3 (122211865): V-type H+-transporting ATPase subunit G [K02152]
ATP6V1G2 (122219681): V-type H+-transporting ATPase subunit G [K02152]
ATP6V0E2 (122212976): V-type H+-transporting ATPase subunit e [K02153]
ATP6V0E1 (122224551): V-type H+-transporting ATPase subunit e [K02153]
TCIRG1 (122199605): V-type H+-transporting ATPase subunit a [K02154]
ATP6V0A2 (122203301): V-type H+-transporting ATPase subunit a [K02154]
ATP6V0A1 (122207154): V-type H+-transporting ATPase subunit a [K02154]
ATP6V0A4 (122212205): V-type H+-transporting ATPase subunit a [K02154]
ATP6V0C (122209920): V-type H+-transporting ATPase 16kDa proteolipid subunit [K02155]
TNF (122219685): tumor necrosis factor superfamily, member 2 [K03156]
ATP6V0B (122227972): V-type H+-transporting ATPase 21kDa proteolipid subunit [K03661]
FOS (122222954): proto-oncogene protein c-fos [K04379]
IL1A (122216323): interleukin 1 alpha [K04383]
JUN (122227677): transcription factor AP-1 [K04448]
IL1B (122216319): interleukin 1 beta [K04519]
IFNG (122223669): interferon gamma [K04687]
FLT1 (122220373): FMS-like tyrosine kinase 1 [K05096; EC 2.7.10.1]
TEK (122204670): endothelial-specific receptor tyrosine kinase [K05121; EC 2.7.10.1]
TNFRSF11A (122203510): tumor necrosis factor receptor superfamily member 11A [K05147]
PTH (122201024): parathyroid hormone [K05261]
IL6 (122213501): interleukin 6 [K05405]
CD80 (122229426): CD80 antigen [K05412]
CD86 (122229975): CD86 antigen [K05413]
IL11 (122208912): interleukin 11 [K05417]
IL23A (122224701): interleukin 23 subunit alpha [K05426]
CSF2 (122200288): granulocyte-macrophage colony-stimulating factor [K05427]
IL15 (122217832): interleukin 15 [K05433]
VEGFA (122220678): vascular endothelial growth factor A [K05448]
CSF1 (122228318): macrophage colony-stimulating factor 1 [K05453]
ANGPT1 (122210670): angiopoietin 1 [K05465]
TNFSF11 (122212912): tumor necrosis factor ligand superfamily member 11 [K05473]
TNFSF13 (122206814): tumor necrosis factor ligand superfamily member 13 [K05475]
TNFSF13B (122214966): tumor necrosis factor ligand superfamily member 13B [K05476]
IL18 (122199189): interleukin 18 [K05482]
IL17A (122220691): interleukin 17A [K05489]
122218150: growth-regulated alpha protein-like [K05505]
CXCL6 (122218154): C-X-C motif chemokine 5/6 [K05506]
ITGAL (122209354): integrin alpha L [K05718]
ITGB2 (122229655): integrin beta 2 [K06464]
CD28 (122226523): CD28 antigen [K06470]
ICAM1 (122213944): intercellular adhesion molecule 1 [K06490]
CTLA4 (122226524): cytotoxic T-lymphocyte-associated protein 4 [K06538]
122222684: immunoglobulin heavy chain [K06856]
CXCL8 (122217113): interleukin 8 [K10030]
122218152: interleukin 8 [K10030]
CXCL12 (122202255): C-X-C motif chemokine 12 [K10031]
TLR2 (122217778): toll-like receptor 2 [K10159]
TLR4 (122204854): toll-like receptor 4 [K10160]
CCL5 (122206294): C-C motif chemokine 5 [K12499]
TGFB1 (122207606): transforming growth factor beta-1 [K13375]
TGFB2 (122211883): transforming growth factor beta-2 [K13376]
TGFB3 (122222962): transforming growth factor beta-3 [K13377]
ACP5 (122213993): tartrate-resistant acid phosphatase type 5 [K14379; EC 3.1.3.2]
122206383: C-C motif chemokine 2 [K14624]
CCL20 (122228346): C-C motif chemokine 20 [K14625]
